Organism: Agrobacterium fabrum C58, genome GCF_000092025.1 (Alphaproteobacteria); 21 of 21 orthologous groups of one pathway present.

- RpsA, Ribosomal protein S1 (COG0539): ATU_RS19185 (WP_006313829.1, 566 aa)
- RpsB, Ribosomal protein S2 (COG0052): ATU_RS06780 (WP_006312546.1, 255 aa)
- RpsC, Ribosomal protein S3 (COG0092): ATU_RS09485 (WP_003495188.1, 243 aa)
- RpsD, Ribosomal protein S4 or related protein (COG0522): ATU_RS09100 (WP_010971918.1, 205 aa)
- RpsE, Ribosomal protein S5 (COG0098): ATU_RS09430 (WP_003495208.1, 189 aa)
- RpsF, Ribosomal protein S6 (COG0360): ATU_RS05405 (WP_006314574.1, 153 aa)
- RpsG, Ribosomal protein S7 (COG0049): ATU_RS09535 (WP_003507761.1, 156 aa)
- RpsH, Ribosomal protein S8 (COG0096): ATU_RS09445 (WP_006313978.1, 132 aa)
- RpsI, Ribosomal protein S9 (COG0103): ATU_RS06155 (WP_006312739.1, 155 aa)
- RpsJ, Ribosomal protein S10 (COG0051): ATU_RS09520 (WP_003495158.1, 102 aa)
- RpsK, Ribosomal protein S11 (COG0100): ATU_RS09400 (WP_003495225.1, 129 aa)
- RpsL, Ribosomal protein S12 (COG0048): ATU_RS09540 (WP_003507760.1, 123 aa)
- RpsM, Ribosomal protein S13 (COG0099): ATU_RS09405 (WP_006313984.1, 122 aa)
- RpsN, Ribosomal protein S14 (COG0199): ATU_RS09450 (WP_003495202.1, 101 aa)
- RpsO, Ribosomal protein S15P/S13E (COG0184): ATU_RS00400 (WP_006309908.1, 89 aa)
- RpsP, Ribosomal protein S16 (COG0228): ATU_RS13150 (WP_010972498.1, 126 aa)
- RpsQ, Ribosomal protein S17 (COG0186): ATU_RS09470 (WP_006313974.1, 78 aa)
- RpsR, Ribosomal protein S18 (COG0238): ATU_RS05400 (WP_003496832.1, 82 aa)
- RpsS, Ribosomal protein S19 (COG0185): ATU_RS09495 (WP_003507772.1, 92 aa)
- RpsT, Ribosomal protein S20 (COG0268): ATU_RS01550 (WP_006310170.1, 88 aa)
- RpsU, Ribosomal protein S21 (COG0828): ATU_RS14395 (WP_010972776.1, 78 aa), ATU_RS16890 (WP_010973205.1, 76 aa), ATU_RS18990 (WP_006313768.1, 75 aa)

Pathway or system: Ribosome 30S subunit.
